A KEGG organism pathway
Organism: Candidatus Liberibacter asiaticus psy62 (Prokaryotes > Bacteria > Alphaproteobacteria > Liberibacter)
Derived from the reference map by orthology, which does not show that the pathway is active here.

## Reactions
  di-trans,poly-cis-Undecaprenyl diphosphate => di-trans,poly-cis-Undecaprenyl phosphate. di-trans,poly-cis-Undecaprenyl diphosphate + H2O <=> di-trans,poly-cis-Undecaprenyl phosphate + Orthophosphate (R05627, EC 3.6.1.27). Catalysed by undecaprenyl-diphosphatase: bacA (CLIBASIA_02400).

The pathway described above: Teichoic acid biosynthesis - Candidatus Liberibacter asiaticus psy62
KEGG pathway las00552
Class: Metabolism > Glycan biosynthesis and metabolism
